DTTP biosynthesis in Sphingomonas chungangi

Class: Pyrimidine metabolism. Proteins placed by automatic annotation (unreviewed entries).

Member: thymidylate synthase (EC 2.1.1.45). Genes: thyA (HZF05_12215, A0A838L5T9)
  dUMP + (6R)-5,10-methylene-5,6,7,8-tetrahydrofolate = 7,8-dihydrofolate + dTMP [RHEA:12104]
